UDP-alpha-D-glucuronate biosynthesis in Coturnix japonica

Class: Nucleotide-sugar biosynthesis. Proteins placed by automatic annotation (unreviewed entries).

Sub-pathway: UDP-alpha-D-glucuronate from UDP-alpha-D-glucose
Step 1 of 1: UDP-glucose 6-dehydrogenase (EC 1.1.1.22). Genes: UGDH (A0A8C2U292)
  UDP-alpha-D-glucose + 2 NAD(+) + H2O = UDP-alpha-D-glucuronate + 2 NADH + 3 H(+) [RHEA:23596]
